AGORA2 Leptotrichia goodfellowii F0264: Galactose metabolism
Organism: Leptotrichia goodfellowii F0264
7 reactions and 8 genes.
Reactions are grouped by the subsystem they have in other AGORA2 strains.

1. b-galactosidase (LACZ), EC 3.2.1.23
   H2O + Lactose => D-Galactose + D-glucose  (cytoplasm)
   Genes: HMPREF0554_RS01290

2. Galactokinase (GALK), EC 2.7.1.6
   ATP + D-Galactose => ADP + D-galactopyranose 1-phosphate + H+  (cytoplasm)
   Genes: HMPREF0554_RS00285

3. Galactose-1-Phosphate Uridylyltransferase (GALT), EC 2.7.7.10, 2.7.7.64
   D-galactopyranose 1-phosphate + H+ + UTP <=> Diphosphate + UDP-D-galactose(2-)  (cytoplasm)
   Genes: HMPREF0554_RS00270

4. UDPglucose 4-Epimerase (UDPG4E), EC 5.1.3.2
   UDPglucose <=> UDP-D-galactose(2-)  (cytoplasm)
   Genes: HMPREF0554_RS00275 or HMPREF0554_RS04100 or HMPREF0554_RS02600

5. UDPglucose-Hexose-1-Phosphate Uridylyltransferase (UGLT), EC 2.7.7.12
   D-galactopyranose 1-phosphate + UDPglucose <=> D-Glucose 1-phosphate + UDP-D-galactose(2-)  (cytoplasm)

6. UTP-Glucose-1-Phosphate Uridylyltransferase (GALU), EC 2.7.7.9
   D-Glucose 1-phosphate + H+ + UTP <=> Diphosphate + UDPglucose  (cytoplasm)
   Genes: HMPREF0554_RS04140

7. Tagatose-bisphosphate aldolase (TGBPA), EC 4.1.2.40
   D-Tagatose 1,6-biphosphate <=> Dihydroxyacetone phosphate + Glyceraldehyde 3-phosphate  (cytoplasm)
   Genes: HMPREF0554_RS08270